Valine, leucine and isoleucine degradation - Fructilactobacillus myrtifloralis
KEGG pathway fmt00280
Organism: Fructilactobacillus myrtifloralis (Prokaryotes > Bacteria > Bacilli > Fructilactobacillus)
Derived from the reference map by orthology, which does not show that the pathway is active here.
Only part of this genome's gene assignments is listed here.
Class: Metabolism > Amino acid metabolism

Reactions:
  Acetyl-CoA <=> Acetoacetyl-CoA. 2 Acetyl-CoA <=> CoA + Acetoacetyl-CoA (R00238, EC 2.3.1.9). Catalysed by acetyl-CoA C-acetyltransferase: M3M35_04495.
